Pathway: Thiamine metabolism - Gemmatirosa kalamazoonensis
KEGG pathway gba00730
Organism: Gemmatirosa kalamazoonensis (Prokaryotes > Bacteria > Gemmatimonadota > Gemmatirosa)
Genes are placed on KEGG's reference pathway by orthology. The organism may not use every step.
Class: Metabolism > Metabolism of cofactors and vitamins

Reactions
- Thiamin monophosphate => Thiamin diphosphate. ATP + Thiamin monophosphate <=> ADP + Thiamin diphosphate (R00617, EC 2.7.4.16). Catalysed by thiamine-monophosphate kinase: J421_3009.
- Glycine => Iminoglycine. Glycine + Oxygen <=> Iminoglycine + Hydrogen peroxide (R07463, EC 1.4.3.19). Catalysed by glycine oxidase: J421_1233.
- Thiamin monophosphate => Thiamine. Thiamin monophosphate + H2O <=> Thiamine + Orthophosphate (R02135, EC 3.1.3.100). Catalysed by ribosome biogenesis GTPase / thiamine phosphate phosphatase: J421_4531, J421_4822.
- Thiamin diphosphate => Thiamin monophosphate. Thiamin diphosphate + H2O <=> Thiamin monophosphate + Orthophosphate (R00615, EC 3.6.1.-). Catalysed by ribosome biogenesis GTPase / thiamine phosphate phosphatase: J421_4531, J421_4822.
- Thiamin diphosphate => Thiamin triphosphate. Thiamin diphosphate + ADP <=> Thiamin triphosphate + AMP (R11319, EC 2.7.4.3). Catalysed by adenylate kinase: J421_2795.
- D-Glyceraldehyde 3-phosphate + Pyruvate => 1-Deoxy-D-xylulose 5-phosphate. Pyruvate + D-Glyceraldehyde 3-phosphate <=> 1-Deoxy-D-xylulose 5-phosphate + CO2 (R05636, EC 2.2.1.7). Catalysed by 1-deoxy-D-xylulose-5-phosphate synthase: J421_3436.
- [Enzyme]-cysteine + L-Cysteine => [Enzyme]-S-sulfanylcysteine. [Enzyme]-cysteine + L-Cysteine <=> [Enzyme]-S-sulfanylcysteine + L-Alanine (R07460, EC 2.8.1.7). Catalysed by cysteine desulfurase: J421_2892.
